One subsystem of Gut microbiome atlas model msp_0917, a genome-scale metabolic model of unclassified Clostridiales 5 (metagenomic species pangenome msp_0917): 4 reactions.
The model file names no subsystems; reactions are grouped by the subsystem or pathway that their identifiers have in BiGG, VMH, KEGG or MetaCyc, so a group may be only a fragment of its pathway.

1. amygdalin beta-glucosidase, EC 3.2.1.117
   H2O + (R)-Amygdalin → D-Glucose + (R)-Prunasin  (cytosol)

2. (R)-Prunasin beta-D-glucohydrolase, EC 3.2.1.118
   H2O + (R)-Prunasin → D-Glucose + Mandelonitrile  (cytosol)

3. (5-Glutamyl)-peptide:amino-acid 5-glutamyltransferase, EC 2.3.2.2
   L-Glutamate + L-3-Cyanoalanine ⇌ H2O + gamma-Glutamyl-beta-cyanoalanine  (cytosol)

4. gamma-Glutamyl-beta-aminopropiononitrile amidohydrolase, EC 2.3.2.2
   L-Glutamate + 3-Aminopropiononitrile ⇌ H2O + gamma-Glutamyl-3-aminopropiononitrile  (cytosol)

Subsystem: Cyanoamino acid metabolism